Organism: Methanofervidicoccus abyssi. Proteins placed by automatic annotation (unreviewed entries).

Sub-pathway: UDP from UMP (UMPK route)
Step 1 of 1: UMP kinase (EC 2.7.4.22). Genes: pyrH (MHHB_P0839, A0A401HQT7)
  UMP + ATP = UDP + ADP [RHEA:24400]

Sub-pathway: CTP from UDP
Step 2 of 2: CTP synthase (glutamine hydrolyzing) (EC 6.3.4.2). Genes: pyrG (MHHB_P1207, A0A401HRT4)
  UTP + L-glutamine + ATP + H2O = CTP + L-glutamate + ADP + phosphate + 2 H(+) [RHEA:26426]
  L-glutamine + H2O = L-glutamate + NH4(+) [RHEA:15889]
  UTP + NH4(+) + ATP = CTP + ADP + phosphate + 2 H(+) [RHEA:16597]

Pathway: CTP biosynthesis via de novo pathway (pyrimidine metabolism) in Methanofervidicoccus abyssi.
